AGORA2 Lachnospiraceae nov ERR1022274: Citric acid cycle
Organism: Lachnospiraceae nov ERR1022274
10 reactions and 8 genes.
Reactions are grouped by the subsystem they have in other AGORA2 strains.

1. Oxaloacetate synthase, reversible (OAASr), EC 2.3.3.1, 2.3.3.3, 4.1.3.7
   Citrate + CoA + H+ <=> Acetyl-CoA + H2O + Oxaloacetate  (cytoplasm)
   Genes: ERR1022274.contigs.RAST.CDS.256 or ERR1022274.contigs.RAST.CDS.946
   MetaNetX MNXR1298

2. Malate Dehydrogenase (MDH), EC 1.1.1.299, 1.1.1.37
   L-malate + NAD+ <=> H+ + NADH + Oxaloacetate  (cytoplasm)
   Genes: ERR1022274.contigs.RAST.CDS.2247 or ERR1022274.contigs.RAST.CDS.2287
   Rhea 21435; KEGG R00342; MetaNetX MNXR101439

3. phosphoenolpyruvate carboxykinase (PPCKr), EC 4.1.1.49
   ATP + Oxaloacetate <=> ADP + CO2 + Phosphoenolpyruvate  (cytoplasm)
   Genes: ERR1022274.contigs.RAST.CDS.2152
   MetaNetX MNXR4383

4. succinate dehyrdogenase (SUCD4), EC 1.3.99.1
   FADH2 + Ubiquinone-8 <=> FAD + Ubiquinol-8  (cytoplasm)
   Genes: ERR1022274.contigs.RAST.CDS.302 and unknown gene
   MetaNetX MNXR84240

5. fumarate reductase (FRD2), EC 1.3.99.1
   Fumarate + Menaquinol 8 => Menaquinone 8 + Succinate  (cytoplasm)
   Genes: ERR1022274.contigs.RAST.CDS.302 or (unknown gene and ERR1022274.contigs.RAST.CDS.302)
   MetaNetX MNXR26704

6. succinate dehydrogenase (SUCD1), EC 1.3.5.2
   FAD + Succinate <=> FADH2 + Fumarate  (cytoplasm)
   Genes: unknown gene and ERR1022274.contigs.RAST.CDS.302 and unknown gene
   MetaNetX MNXR82874

7. fumarate reductase (FRD3), EC 1.3.99.1
   2-Demethylmenaquinol 8 + Fumarate => 2-Demethylmenaquinone 8 + Succinate  (cytoplasm)
   Genes: ERR1022274.contigs.RAST.CDS.302 or (ERR1022274.contigs.RAST.CDS.302 and unknown gene)
   MetaNetX MNXR69006

8. succinate dehydrogenase (irreversible) (SUCDi), EC 1.3.5.2
   Ubiquinone-8 + Succinate => Fumarate + Ubiquinol-8  (cytoplasm)
   Genes: ERR1022274.contigs.RAST.CDS.302 or (ERR1022274.contigs.RAST.CDS.302 and unknown gene)
   MetaNetX MNXR69008

9. fumarate reductase (FRD7), EC 1.3.99.1
   Fumarate + Ubiquinol-8 => Ubiquinone-8 + Succinate  (cytoplasm)

10. Fumarase (FUM), EC 4.2.1.2
   Fumarate + H2O <=> L-malate  (cytoplasm)
   Genes: ERR1022274.contigs.RAST.CDS.1235 or ERR1022274.contigs.RAST.CDS.1234
   Rhea 12463; KEGG R01082; MetaNetX MNXR99705